Organism: Chlamydomonas reinhardtii
Source: MapMan bin assignment (PLAZA 5.0)

Genes assigned to this bin (1):
- CHLRE_10g426000v5 (uncharacterized protein)

MapMan bin: Protein homeostasis > ubiquitin-proteasome system > ubiquitin-fold protein conjugation > URM conjugation > ubiquitin-fold protein (URM1)
Identifier: 19.2.2.7.1
Parent bin: Protein homeostasis > ubiquitin-proteasome system > ubiquitin-fold protein conjugation > URM conjugation
